Organism: Lupinus albus
Source: MapMan bin assignment (PLAZA 5.0)

Genes assigned to this bin (2):
- Lalb_Chr04g0246981
- Lalb_Chr23g0265851

MapMan bin: External stimuli response > pathogen > pattern-triggered immunity (PTI) network > bacterial elicitor response > protein kinase (BSK1)
Identifier: 26.9.1.1.2
Parent bin: External stimuli response > pathogen > pattern-triggered immunity (PTI) network > bacterial elicitor response
